A pathway in Danio rerio.

Steps of the pathway (the order is not curated; it follows the arrows of the diagram):
1. nog1 inhibits bmp2b
2. bmp2b leads to bmpr1ab
3. bmp2b leads to bmpr2b
4. smad1 leads to smad1
5. (tob1b, TOB2) inhibits smad1
6. smad6b:BX649559.2 complex leads to smad6b:BX649559.2 complex
7. smad6b:BX649559.2 complex leads to BX649559.2
8. smad6b:BX649559.2 complex inhibits bmpr1ab:smad1:bmpr1ba complex
9. BX649559.2 inhibits smad1
10. runx2a:smad1 complex -> Target genes (transcription/translation)
11. BX649559.2 inhibits runx2a

Gene products (12): runx2a, smad6b, BX649559.2, tob1b, smad1, bmpr1ab, nog1, bmpr2b, smad4a, bmp2b, tob2, bmpr1ba

Pathway name: Bone morphogenic protein signaling and regulation
Danio rerio pathway, WikiPathways WP1425
This pathway was inferred from Homo sapiens pathway WP1425.gpml (WP1425_r141002) with a 95.0% conversion rate.
Classified as: Bone morphogenetic proteins signaling pathway

"BMP signals are mediated by type I and II BMP receptors and their downstream molecules Smad1, 5 and 8. Phosphorylated Smad1, 5 and 8 proteins form a complex with Smad4 and then are translocated into the nucleus where they interact with other transcription factors, such as Runx2 in osteoblasts." Chen 2004.

Proteins on this pathway have targeted assays available via the CPTAC Assay Portal.

Diagram labels: Cytoplasm; Nucleus; OSE2 binding sites
References:
- Chen D et al. (2004) Bone morphogenetic proteins. Growth Factors. PMID 15621726